L-arabinose degradation via L-ribulose in [Actinomadura] parvosata subsp. kistnae

Class: Carbohydrate degradation. Proteins placed by automatic annotation (unreviewed entries).

Sub-pathway: D-xylulose 5-phosphate from L-arabinose (bacterial route)
Step 1 of 3: L-arabinose isomerase (EC 5.3.1.4). Genes: araA (BKM31_57615, A0A1V0AIA5)
  beta-L-arabinopyranose = L-ribulose [RHEA:14821]
Step 2 of 3: ribulokinase (EC 2.7.1.16). Genes: BKM31_57605 (A0A1V0AHX0)
  L-ribulose + ATP = L-ribulose 5-phosphate + ADP + H(+) [RHEA:22072]
